Photosynthesis in Chaetoceros neogracilis
Subsystem of Chaetoceros_gracilis (zimmermann-kogadeeva-group/Practical_Metabolic_modelling), a genome-scale metabolic model of Chaetoceros neogracilis. It holds 6 reactions and 10 genes.
The model file names no subsystems; reactions are grouped by the subsystem or pathway that their identifiers have in BiGG, VMH, KEGG or MetaCyc, so a group may be only a fragment of its pathway.

1. Photosystem II
   2 H2O [cytosol] + 4 Photon [cytosol] + 2 Plastoquinone [thylakoid lumen] + 4 H+ [cytosol] → Oxygen [cytosol] + 2 Plastoquinol [thylakoid lumen] + 4 H+ [thylakoid lumen]
   Genes: g11300_t1 and g11685_t1 and g20081_t1 and g2251_t1 and g2856_t1

2. cytochrome b6/f complex
   1.95 H+ [cytosol] + 0.0125 Oxygen [cytosol] + 1.95 pccu2p [cytosol] + Plastoquinol [thylakoid lumen] → 0.025 H2O [cytosol] + 3.9 H+ [thylakoid lumen] + 1.95 pccu1p [cytosol] + Plastoquinone [thylakoid lumen]

3. Photosystem I
   2 Ferredoxin (oxidized) [2Fe-2S] [chloroplast] + 2 pccu1p [cytosol] + 2 Photon [cytosol] → 2 Ferredoxin (reduced) [2Fe-2S] [chloroplast] + 2 pccu2p [cytosol]

4. Ferredoxin/NADP+ reductase, EC 1.18.1.2
   2 Ferredoxin (reduced) [2Fe-2S] [chloroplast] + 1.025 H+ [cytosol] + 0.975 NADP+ [cytosol] + 0.025 Oxygen [cytosol] → 2 Ferredoxin (oxidized) [2Fe-2S] [chloroplast] + 0.025 Hydrogen peroxide [cytosol] + 0.975 NADPH [cytosol]
   Genes: g10323_t1 or g20239_t1 or g2469_t1

5. Ferredoxin:NADPH oxidoreductase
   2 Ferredoxin (oxidized) [2Fe-2S] [chloroplast] + NADPH [cytosol] → 2 Ferredoxin (reduced) [2Fe-2S] [chloroplast] + H+ [cytosol] + NADP+ [cytosol]
   Genes: g10323_t1 or g20239_t1 or g2469_t1

6. Cyclic electron flow
   2 Ferredoxin (reduced) [2Fe-2S] [chloroplast] + 2 H+ [cytosol] + Plastoquinone [thylakoid lumen] → 2 Ferredoxin (oxidized) [2Fe-2S] [chloroplast] + Plastoquinol [thylakoid lumen]
   Genes: g3378_t1 and g5061_t1

Genes: g11300_t1, g11685_t1, g20081_t1, g2251_t1, g2856_t1, g10323_t1, g20239_t1, g2469_t1, g3378_t1, g5061_t1